KLHL12
Organism: Homo sapiens

Predicted complexes listed under this subunit:
1. KLHL12, KLHL26 [hu.MAP3]
2. HOXB9, HOXC9, KLHL12 [hu.MAP3]
3. KLHL12, KLHL26, KLHL3 [hu.MAP3]
4. KLHL12, KLHL17, ARMC10, KLHL3 [hu.MAP3]
5. CCIN, KLHL12, KLHL26, NUDCD3, KLHL28, KLHL13, KLHL20, IPP [hu.MAP3]